# RNA processing > RNA 3'-end processing > mRNA polyadenylation > Cleavage Factor I (CF-Im) complex

Organism: Sequoiadendron giganteum
Source: MapMan bin assignment (PLAZA 5.0)

RNA processing > RNA 3'-end processing > mRNA polyadenylation > Cleavage Factor I (CF-Im) complex > component CPFS5/CFIm25 (1):
SEGI_32071

RNA processing > RNA 3'-end processing > mRNA polyadenylation > Cleavage Factor I (CF-Im) complex > component CPFS6/CFIm68 (4):
SEGI_16991, SEGI_18229, SEGI_33105, SEGI_40052

Identifier: 16.3.1.4
Parent bin: RNA processing > RNA 3'-end processing > mRNA polyadenylation
Child terms with annotated genes: RNA processing > RNA 3'-end processing > mRNA polyadenylation > Cleavage Factor I (CF-Im) complex > component CPFS5/CFIm25 (1); RNA processing > RNA 3'-end processing > mRNA polyadenylation > Cleavage Factor I (CF-Im) complex > component CPFS6/CFIm68 (4)
